Pyrimidine salvage in Ilyobacter polytropus DSM 2926

Genome GCF_000165505.1 (Fusobacteriota); 8 of 11 orthologous groups present.

- Cdd, Cytidine deaminase (COG0295; EC 3.5.4.5): ILYOP_RS07340 (WP_041921217.1, 130 aa)
  (1) cytidine + H2O + H(+) = uridine + NH4(+). (2) 2'-deoxycytidine + H2O + H(+) = 2'-deoxyuridine + NH4(+)
- SsnA, Cytosine deaminase (COG0402; EC 3.5.4.1): ILYOP_RS00685 (WP_013386586.1, 442 aa), ILYOP_RS03695 (WP_013387179.1, 439 aa)
  cytosine + H2O + H(+) = uracil + NH4(+)
- Upp, Uracil phosphoribosyltransferase (COG0035; EC 2.4.2.9): ILYOP_RS07135 (WP_013387864.1, 208 aa)
  UMP + diphosphate = 5-phospho-alpha-D-ribose 1-diphosphate + uracil
- Udk, Uridine kinase (COG0572; EC 2.7.1.48): ILYOP_RS09790 (WP_013388347.1, 209 aa), ILYOP_RS12865 (WP_013388936.1, 488 aa)
  (1) uridine + ATP = UMP + ADP + H(+). (2) cytidine + ATP = CMP + ADP + H(+)
- DeoA, Thymidine phosphorylase (COG0213; EC 2.4.2.4): ILYOP_RS07360 (WP_013387910.1, 434 aa)
  thymidine + phosphate = 2-deoxy-alpha-D-ribose 1-phosphate + thymine
- NrdA, Ribonucleotide reductase alpha subunit (COG0209; EC 1.17.4.1): ILYOP_RS05715 (WP_013387584.1, 750 aa)
  a 2'-deoxyribonucleoside 5'-diphosphate + [thioredoxin]-disulfide + H2O = a ribonucleoside 5'-diphosphate + [thioredoxin]-dithiol
- Tdk, Thymidine kinase (COG1435; EC 2.7.1.21): ILYOP_RS15500 (WP_013387998.1, 410 aa)
  thymidine + ATP = dTMP + ADP + H(+)
- URH1, Pyrimidine-specific ribonucleoside hydrolase (COG1957; EC 3.2.2.8): ILYOP_RS05390 (WP_013387519.1, 303 aa)
  a pyrimidine ribonucleoside + H2O = a pyrimidine nucleobase + D-ribose
Not found in this genome: PyrR (COG2065), NrdB (COG0208), Udp (COG2820)
